A KEGG organism pathway
Organism: Drosophila pseudoobscura (Eukaryotes > Animals > Insects > Diptera)
The steps and any description are KEGG's general ones. This genome's genes are matched to them by orthology.

## Genes
* Polr2B (4801630): DNA-directed RNA polymerase II subunit RPB2 [K03010; EC 2.7.7.6]
* Polr2A (4815488): DNA-directed RNA polymerase II subunit RPB1 [K03006; EC 2.7.7.6]
* Polr2C (4816412): DNA-directed RNA polymerase II subunit RPB3 [K03011]
* Polr2J (4817442): DNA-directed RNA polymerase II subunit RPB11 [K03008]
* Polr2G (4802898): DNA-directed RNA polymerase II subunit RPB7 [K03015]
* Polr2I (4801580): DNA-directed RNA polymerase II subunit RPB9 [K03017]
* Polr2M (4803245): uncharacterized protein LOC4803245 [K21987]
* Polr3B (4804357): DNA-directed RNA polymerase III subunit RPC2 [K03021; EC 2.7.7.6]
* Polr3A (6899246): DNA-directed RNA polymerase III subunit RPC1 isoform X1 [K03018; EC 2.7.7.6]
* Polr1D (4811699): probable DNA-directed RNA polymerases I and III subunit RPAC2 [K03020]
* Polr1C (4816522): DNA-directed RNA polymerases I and III subunit RPAC1 [K03027]
* Polr3C (4800842): DNA-directed RNA polymerase III subunit RPC3 [K03023]
* Polr3D (4813377): DNA-directed RNA polymerase III subunit RPC4 [K03026]
* Polr3E (4813584): DNA-directed RNA polymerase III subunit RPC5 [K14721]
* Polr3F (4801736): probable DNA-directed RNA polymerase III subunit RPC6 [K03025]
* 117183188: glutamic acid-rich protein-like isoform X1 [K03024]
* Polr3G (6900695): DNA-directed RNA polymerase III subunit RPC7 [K03024]
* 6902488: glutamic acid-rich protein isoform X1 [K03024]
* Polr3H (4813619): DNA-directed RNA polymerase III subunit RPC8 [K03022]
* Polr3I (4814215): DNA-directed RNA polymerase III subunit RPC9 [K25304]
* Polr3K (4804425): DNA-directed RNA polymerase III subunit RPC10 [K03019]
* Polr1B (4816875): DNA-directed RNA polymerase I subunit RPA2 [K03002; EC 2.7.7.6]
* Polr1A (4803965): DNA-directed RNA polymerase I subunit RPA1 [K02999; EC 2.7.7.6]
* Polr1H (4800964): DNA-directed RNA polymerase I subunit RPA12 [K03000]
* Polr1F (4816145): DNA-directed RNA polymerase I subunit RPA43 [K03004]
* Polr1E (6897032): uncharacterized protein LOC6897032 [K03005]
* 6898394: DNA-directed RNA polymerases I, II, and III subunit RPABC1 [K03013]
* 6902259: DNA-directed RNA polymerases I, II, and III subunit RPABC1 [K03013]
* 6902289: DNA-directed RNA polymerases I, II, and III subunit RPABC1 [K03013]
* Polr2F (4802479): DNA-directed RNA polymerases I, II, and III subunit RPABC2 [K03014]
* Polr2H (4813059): DNA-directed RNA polymerases I, II, and III subunit RPABC3 [K03016]
* Polr2K (6898494): DNA-directed RNA polymerases I, II, and III subunit RPABC4 [K03009]
* Polr2L (4800441): DNA-directed RNA polymerases I, II, and III subunit RPABC5 [K03007]

The pathway described above: RNA polymerase - Drosophila pseudoobscura
KEGG pathway dpo03020
Class: Genetic Information Processing > Transcription
